Pyruvate metabolism - Nostoc edaphicum
KEGG pathway ned00620
Organism: Nostoc edaphicum (Prokaryotes > Bacteria > Cyanobacteriota > Nostoc)
Genes are placed on KEGG's reference pathway by orthology. The organism may not use every step.
Class: Metabolism > Carbohydrate metabolism

[Pyruvate oxidation, pyruvate => acetyl-CoA (module M00307, complete in this genome)]
1. Pyruvate + Thiamin diphosphate => 2-(alpha-Hydroxyethyl)thiamine diphosphate. Pyruvate + Thiamin diphosphate <=> 2-(alpha-Hydroxyethyl)thiamine diphosphate + CO2 (R00014, EC 1.2.4.1). Catalysed by pyruvate dehydrogenase E1 component subunit alpha: pdhA (HUN01_15970); pyruvate dehydrogenase E1 component subunit beta: HUN01_14980.
2. 2-(alpha-Hydroxyethyl)thiamine diphosphate + Enzyme N6-(lipoyl)lysine <=> [Dihydrolipoyllysine-residue acetyltransferase] S-acetyldihydrolipoyllysine + Thiamin diphosphate (R03270, EC 1.2.4.1). Catalysed by pyruvate dehydrogenase E1 component subunit alpha: pdhA; pyruvate dehydrogenase E1 component subunit beta: HUN01_14980.
3. [Dihydrolipoyllysine-residue acetyltransferase] S-acetyldihydrolipoyllysine <=> Acetyl-CoA + Enzyme N6-(dihydrolipoyl)lysine. Acetyl-CoA + Enzyme N6-(dihydrolipoyl)lysine <=> CoA + [Dihydrolipoyllysine-residue acetyltransferase] S-acetyldihydrolipoyllysine (R02569, EC 2.3.1.12). Catalysed by pyruvate dehydrogenase E2 component (dihydrolipoyllysine-residue acetyltransferase): HUN01_20265.
Alternative to steps 1-3: Pyruvate => Acetyl-CoA. Pyruvate + CoA + NAD+ <=> Acetyl-CoA + CO2 + NADH + H+ (R00209, EC 1.2.1.104). Catalysed by pyruvate dehydrogenase E1 component subunit alpha: pdhA; pyruvate dehydrogenase E1 component subunit beta: HUN01_14980; dihydrolipoyl dehydrogenase: lpdA (HUN01_24630); pyruvate dehydrogenase E2 component (dihydrolipoyllysine-residue acetyltransferase): HUN01_20265. Alternatively: 2 Reduced ferredoxin + Acetyl-CoA + CO2 + 2 H+ <=> 2 Oxidized ferredoxin + Pyruvate + CoA (R01196, EC 1.2.7.1). Catalysed by pyruvate-ferredoxin/flavodoxin oxidoreductase: nifJ (HUN01_04715). Alternatively: Pyruvate + CoA + Oxidized flavodoxin <=> Acetyl-CoA + CO2 + Reduced flavodoxin (R10866, EC 1.2.8.1). Catalysed by pyruvate-ferredoxin/flavodoxin oxidoreductase: nifJ.
4. Enzyme N6-(dihydrolipoyl)lysine <=> Enzyme N6-(lipoyl)lysine. Enzyme N6-(dihydrolipoyl)lysine + NAD+ <=> Enzyme N6-(lipoyl)lysine + NADH + H+ (R07618, EC 1.8.1.4). Catalysed by dihydrolipoyl dehydrogenase: lpdA.

[Further reactions]
Acetyl phosphate <=> Acetate. ATP + Acetate <=> ADP + Acetyl phosphate (R00315, EC 2.7.2.1). Catalysed by acetate kinase: HUN01_08250.
Oxaloacetate <=> (S)-Malate. (S)-Malate + NAD+ <=> Oxaloacetate + NADH + H+ (R00342, EC 1.1.1.37). Catalysed by malate dehydrogenase: mdh (HUN01_14545).
Pyruvate <=> Phosphoenolpyruvate. ATP + Pyruvate + H2O <=> AMP + Phosphoenolpyruvate + Orthophosphate (R00199, EC 2.7.9.2). Catalysed by pyruvate, water dikinase: HUN01_07375, ppsA (HUN01_17515), HUN01_30960.
Phosphoenolpyruvate => Pyruvate. ATP + Pyruvate <=> ADP + Phosphoenolpyruvate (R00200, EC 2.7.1.40). Catalysed by pyruvate kinase: pyk (HUN01_05535), pyk (HUN01_12550).
Acetate <=> Acetyl adenylate. ATP + Acetate <=> Diphosphate + Acetyl adenylate (R00316, EC 6.2.1.1). Catalysed by acetyl-CoA synthetase: acs (HUN01_31435).
Acetyl adenylate <=> Acetyl-CoA. Acetyl adenylate + CoA <=> AMP + Acetyl-CoA (R00236, EC 6.2.1.1). Catalysed by acetyl-CoA synthetase: acs.
Acetyl-CoA => (R)-2-Hydroxybutane-1,2,4-tricarboxylate. Acetyl-CoA + H2O + 2-Oxoglutarate <=> (R)-2-Hydroxybutane-1,2,4-tricarboxylate + CoA (R00271, EC 2.3.3.14). Catalysed by homocitrate synthase: lysS (HUN01_23180); homocitrate synthase NifV: nifV (HUN01_22765).
(S)-Malate <=> Pyruvate. (S)-Malate + NAD+ <=> Pyruvate + CO2 + NADH + H+ (R00214, EC 1.1.1.38). Catalysed by malate dehydrogenase (oxaloacetate-decarboxylating): HUN01_15905.
Acetyl-CoA => Malonyl-CoA. ATP + Acetyl-CoA + HCO3- <=> ADP + Orthophosphate + Malonyl-CoA (R00742, EC 6.4.1.2). Catalysed by acetyl-CoA carboxylase, biotin carboxylase subunit: accC (HUN01_17985); acetyl-CoA carboxylase carboxyl transferase subunit alpha: HUN01_28125; acetyl-CoA carboxylase carboxyl transferase subunit beta: HUN01_16490; acetyl-CoA carboxylase biotin carboxyl carrier protein: accB (HUN01_22685).
Acetyl-CoA => alpha-Isopropylmalate. alpha-Isopropylmalate + CoA <=> Acetyl-CoA + 3-Methyl-2-oxobutanoic acid + H2O (R01213, EC 2.3.3.13). Catalysed by 2-isopropylmalate synthase: cimA (HUN01_13435), HUN01_18635.
(R)-Lactate <=> Pyruvate. (R)-Lactate + NAD+ <=> Pyruvate + NADH + H+ (R00704, EC 1.1.1.28). Catalysed by D-lactate dehydrogenase: HUN01_29160.
Phosphoenolpyruvate => Pyruvate. Nucleoside triphosphate + Pyruvate <=> NDP + Phosphoenolpyruvate (R02320, EC 2.7.1.40). Catalysed by pyruvate kinase: pyk.
(S)-Lactate <=> Pyruvate. (S)-Lactate + NAD+ <=> Pyruvate + NADH + H+ (R00703, EC 1.1.1.27). Catalysed by L-lactate dehydrogenase: HUN01_21615.
Acetaldehyde <=> Acetate. Acetaldehyde + NAD+ + H2O <=> Acetate + NADH + H+ (R00710, EC 1.2.1.3). Catalysed by aldehyde dehydrogenase (NAD+): HUN01_21385, HUN01_21590, HUN01_32995.
Ethanol <=> Acetaldehyde. Ethanol + NAD+ <=> Acetaldehyde + NADH + H+ (R00754, EC 1.1.1.1). Catalysed by S-(hydroxymethyl)glutathione dehydrogenase / alcohol dehydrogenase: HUN01_32120.
(R)-S-Lactoylglutathione => (R)-Lactate. (R)-S-Lactoylglutathione + H2O <=> Glutathione + (R)-Lactate (R01736, EC 3.1.2.6). Catalysed by hydroxyacylglutathione hydrolase: gloB (HUN01_24700).
(R)-S-Lactoylglutathione <=> Methylglyoxal. (R)-S-Lactoylglutathione <=> Glutathione + Methylglyoxal (R02530, EC 4.4.1.5). Catalysed by lactoylglutathione lyase: gloA (HUN01_20640).

[Modules complete in this genome]
Pyruvate oxidation, pyruvate => acetyl-CoA (M00307)
